Organism: Streptomyces hawaiiensis. Proteins placed by automatic annotation (unreviewed entries).

Member: 6-carboxytetrahydropterin synthase (EC 4.1.2.50). Genes: CEB94_34885 (A0A6G5RN17)
  7,8-dihydroneopterin 3'-triphosphate + H2O = 6-carboxy-5,6,7,8-tetrahydropterin + triphosphate + acetaldehyde + 2 H(+) [RHEA:27966]

Pathway: 7-cyano-7-deazaguanine biosynthesis (purine metabolism) in Streptomyces hawaiiensis.
